Clusters of the STRING functional association network
Organism: Streptomyces uncialis
Each line gives the genes, then the name.

OKH94374.1, OKH94375.1, OKH94377.1, OKH94386.1, OKH94387.1, OKH95165.1, OKH94462.1, OKH94468.1, OKH94471.1, OKH94483.1, OKH95228.1, OKH94725.1, OKH95248.1, OKH94733.1, OKH94291.1, OKH94087.1, OKH94093.1, OKH94096.1, OKH94115.1, ucmC, OKH92129.1, OKH92131.1, OKH92132.1, OKH92133.1, OKH92134.1, OKH92137.1, OKH90770.1 -> Polyketide synthase, phosphopantetheine-binding domain, and MbtH-like protein
OKH95156.1, OKH95157.1, OKH94393.1, OKH94185.1, OKH94186.1 -> Mixed, incl. PucR C-terminal helix-turn-helix domain, and Knr4/Smi1-like domain superfamily
OKH96319.1, OKH96320.1, OKH96321.1, OKH96322.1, OKH96323.1, OKH96324.1, OKH96325.1, OKH96326.1, OKH96330.1, OKH96331.1, OKH96332.1, OKH96333.1, OKH93963.1, OKH93964.1, OKH93965.1, OKH93966.1, OKH93967.1, OKH94325.1, OKH94159.1, OKH94326.1, OKH94160.1, OKH94161.1, OKH94340.1, OKH94210.1, OKH94211.1, OKH94213.1, OKH93521.1, OKH93522.1, OKH93523.1, OKH93524.1, OKH93138.1, OKH93139.1, OKH93140.1, OKH93141.1, OKH92651.1, OKH92652.1, OKH91536.1, OKH91537.1, OKH91538.1, OKH91539.1, OKH91728.1, OKH91748.1, OKH91749.1, OKH91695.1, OKH91696.1, OKH90682.1, OKH90226.1, OKH90320.1, OKH90227.1, OKH90228.1, OKH90229.1 -> Mixed, incl. Peptide transport, and Peptide/nickel binding protein, MppA-type
OKH96323.1, OKH96324.1, OKH96325.1, OKH96326.1, OKH96330.1, OKH96331.1, OKH96332.1, OKH96333.1, OKH93963.1, OKH93964.1, OKH93965.1, OKH93966.1, OKH93967.1, OKH94325.1, OKH94159.1, OKH94326.1, OKH94160.1, OKH94161.1, OKH94340.1, OKH94210.1, OKH94211.1, OKH94213.1, OKH93521.1, OKH93522.1, OKH93523.1, OKH93524.1, OKH93138.1, OKH93139.1, OKH93140.1, OKH93141.1, OKH91536.1, OKH91537.1, OKH91538.1, OKH91539.1, OKH91728.1, OKH91748.1, OKH91749.1, OKH91695.1, OKH91696.1, OKH90226.1, OKH90320.1, OKH90227.1, OKH90228.1, OKH90229.1 -> Mixed, incl. Peptide transport, and Peptide/nickel binding protein, MppA-type
OKH96323.1, OKH96324.1, OKH96325.1, OKH96326.1, OKH96330.1, OKH96331.1, OKH96332.1, OKH96333.1, OKH93963.1, OKH93964.1, OKH93965.1, OKH93966.1, OKH93967.1, OKH94325.1, OKH94159.1, OKH94326.1, OKH94160.1, OKH94161.1, OKH94340.1, OKH94210.1, OKH94211.1, OKH94213.1, OKH93521.1, OKH93522.1, OKH93523.1, OKH93524.1, OKH93138.1, OKH93139.1, OKH93140.1, OKH93141.1, OKH91536.1, OKH91537.1, OKH91538.1, OKH91539.1, OKH91728.1, OKH91748.1, OKH91749.1, OKH91695.1, OKH91696.1 -> Mixed, incl. Peptide transport, and Peptide/nickel binding protein, MppA-type
OKH96323.1, OKH96324.1, OKH96325.1, OKH96326.1, OKH96330.1, OKH96331.1, OKH96332.1, OKH96333.1, OKH94325.1, OKH94159.1, OKH94326.1, OKH94160.1, OKH94161.1, OKH94340.1, OKH94210.1, OKH94211.1, OKH94213.1, OKH93138.1, OKH93139.1, OKH93140.1, OKH93141.1, OKH91536.1, OKH91537.1, OKH91538.1, OKH91539.1, OKH91728.1 -> Mixed, incl. Peptide transport, and ABC transporter type 1, GsiC-like, N-terminal domain
OKH96323.1, OKH96324.1, OKH96325.1, OKH96326.1, OKH96330.1, OKH96331.1, OKH96332.1, OKH96333.1, OKH94340.1, OKH94210.1, OKH94211.1, OKH94213.1, OKH93138.1, OKH93139.1, OKH93140.1, OKH93141.1, OKH91536.1, OKH91537.1, OKH91538.1, OKH91539.1, OKH91728.1 -> Mixed, incl. Oligopeptide/dipeptide ABC transporter, C-terminal, and Oligopeptide transport permease C-like, N-terminal domain
OKH94340.1, OKH94210.1, OKH94211.1, OKH94213.1, OKH93138.1, OKH93139.1, OKH93140.1, OKH93141.1, OKH91536.1, OKH91537.1, OKH91538.1, OKH91539.1, OKH91728.1 -> Oligopeptide/dipeptide ABC transporter, C-terminal, and ABC transporter type 1, GsiC-like, N-terminal domain
OKH94340.1, OKH94210.1, OKH94211.1, OKH94213.1, OKH93138.1, OKH93139.1, OKH93140.1, OKH93141.1 -> Mixed, incl. N-terminal TM domain of oligopeptide transport permease C, and ABC transporter type 1, GsiC-like, N-terminal domain
OKH94374.1, OKH94375.1, OKH94377.1, OKH94386.1, OKH94387.1, OKH95165.1, OKH94462.1, OKH94468.1, OKH95228.1, OKH94725.1, OKH95248.1, OKH94733.1, OKH94291.1, OKH94093.1, OKH94096.1, ucmC, OKH92131.1, OKH92132.1, OKH92133.1, OKH92137.1, OKH90770.1 -> Phosphopantetheine attachment site, and MbtH-like protein
OKH91536.1, OKH91537.1, OKH91538.1, OKH91539.1, OKH91728.1 -> Oligopeptide/dipeptide transporter, C-terminal region, and Oligopeptide transport permease C-like, N-terminal domain
OKH94374.1, OKH94375.1, OKH94377.1, OKH94387.1, OKH95165.1, OKH94468.1, OKH95228.1, OKH95248.1, OKH94733.1, OKH94291.1, OKH94093.1, OKH94096.1, ucmC, OKH92132.1, OKH92133.1, OKH90770.1 -> Phosphopantetheine attachment site, and Isochorismatase
OKH96323.1, OKH96324.1, OKH96325.1, OKH96326.1, OKH96330.1, OKH96331.1, OKH96332.1, OKH96333.1 -> Mixed, incl. Oligopeptide transport permease C-like, N-terminal domain, and ABC transporter type 1, GsiC-like, N-terminal domain
OKH94375.1, OKH94377.1, OKH95165.1, OKH95248.1, OKH94733.1, OKH94291.1, OKH94093.1, ucmC, OKH92132.1, OKH92133.1, OKH90770.1 -> Phosphopantetheine attachment site
OKH94325.1, OKH94159.1, OKH94326.1, OKH94160.1, OKH94161.1 -> Solute-binding protein family 5, conserved site, and Peptide transport
OKH93963.1, OKH93964.1, OKH93965.1, OKH93966.1, OKH93967.1, OKH93521.1, OKH93522.1, OKH93523.1, OKH93524.1, OKH91748.1, OKH91749.1, OKH91695.1, OKH91696.1 -> Mixed, incl. Oligopeptide/dipeptide ABC transporter, C-terminal, and Peptide/nickel binding protein, MppA-type
OKH93963.1, OKH93964.1, OKH93965.1, OKH93966.1, OKH93967.1 -> Oligopeptide/dipeptide transporter, C-terminal region, and ABC transporter type 1, GsiC-like, N-terminal domain
OKH94377.1, OKH94291.1, OKH92132.1, OKH92133.1, OKH90770.1 -> Methyltransferase type 12, and Actinobacterium-type cell wall biogenesis
OKH90226.1, OKH90320.1, OKH90227.1, OKH90228.1, OKH90229.1 -> Mixed, incl. Solute-binding protein family 5, conserved site, and ABC transporter type 1, GsiC-like, N-terminal domain
OKH96449.1, OKH96450.1, OKH96451.1, OKH94445.1, OKH93270.1, OKH93271.1, OKH93272.1, OKH93273.1, OKH93626.1, OKH93627.1, OKH93628.1, OKH93787.1, OKH92711.1, OKH92805.1, OKH92712.1, OKH92714.1, OKH92715.1, OKH92198.1, OKH92380.1, OKH92199.1, OKH92200.1, OKH92201.1, OKH91179.1, OKH91180.1, OKH91181.1, OKH91182.1, OKH91183.1 -> Amino acid ABC transporter, permease protein, 3-TM domain, and Bacterial periplasmic substrate-binding proteins
OKH96449.1, OKH96450.1, OKH96451.1, OKH94445.1, OKH93270.1, OKH93271.1, OKH93272.1, OKH93273.1, OKH93626.1, OKH93627.1, OKH93628.1, OKH93787.1, OKH92711.1, OKH92805.1, OKH92712.1, OKH92714.1, OKH92715.1, OKH91179.1, OKH91180.1, OKH91181.1, OKH91182.1, OKH91183.1 -> Amino acid ABC transporter, permease protein, 3-TM domain, and Bacterial periplasmic substrate-binding proteins
OKH96449.1, OKH96450.1, OKH96451.1, OKH94445.1, OKH93270.1, OKH93271.1, OKH93272.1, OKH93273.1, OKH93626.1, OKH93627.1, OKH93628.1, OKH93787.1, OKH92711.1, OKH92805.1, OKH92712.1, OKH92714.1, OKH92715.1 -> Amino acid ABC transporter, permease protein, 3-TM domain, and Bacterial periplasmic substrate-binding proteins
OKH96449.1, OKH96450.1, OKH96451.1, OKH94445.1, OKH93270.1, OKH93271.1, OKH93272.1, OKH93273.1, OKH93626.1, OKH93627.1, OKH93628.1, OKH93787.1 -> Amino acid ABC transporter, permease protein, 3-TM domain, and Ligand-gated channel activity
OKH94445.1, OKH93626.1, OKH93627.1, OKH93628.1, OKH93787.1 -> Ligand-gated channel activity, and ABC transporter membrane protein permease protein ArtM/GltK/GlnP/TcyL/YhdX-like
OKH92711.1, OKH92805.1, OKH92712.1, OKH92714.1, OKH92715.1 -> ABC transporter membrane protein permease protein ArtM/GltK/GlnP/TcyL/YhdX-like, and Bacterial periplasmic substrate-binding proteins
OKH91179.1, OKH91180.1, OKH91181.1, OKH91182.1, OKH91183.1 -> ABC transporter membrane protein permease protein ArtM/GltK/GlnP/TcyL/YhdX-like, and IclR helix-turn-helix domain
OKH92198.1, OKH92380.1, OKH92199.1, OKH92200.1, OKH92201.1 -> Mixed, incl. D-aminoacylase, insert domain superfamily, and Beta-lactamase enzyme family
OKH92549.1, OKH92550.1, OKH92551.1, OKH92552.1, metN, OKH92554.1, OKH92555.1, OKH92621.1, OKH92623.1, OKH92624.1, OKH92626.1, OKH92700.1, OKH91232.1, OKH91233.1, OKH91418.1, OKH91419.1, OKH91234.1, OKH91235.1, OKH91236.1, OKH90689.1, OKH90690.1, OKH90692.1, OKH90513.1, OKH90387.1, OKH90514.1, OKH90388.1, OKH90236.1, OKH90237.1, OKH90238.1, OKH90239.1 -> Mixed, incl. Glycine betaine transport ATP-binding subunit, and ABC-type glycine betaine transport system, substrate-binding domain
OKH92621.1, OKH92623.1, OKH92624.1, OKH92626.1, OKH92700.1, OKH91232.1, OKH91233.1, OKH91418.1, OKH91419.1, OKH91234.1, OKH91235.1, OKH91236.1, OKH90513.1, OKH90387.1, OKH90514.1, OKH90388.1, OKH90236.1, OKH90237.1, OKH90238.1, OKH90239.1 -> Mixed, incl. Glycine betaine transport ATP-binding subunit, and ABC-type glycine betaine transport system, substrate-binding domain
OKH91233.1, OKH91418.1, OKH91419.1, OKH91234.1, OKH90513.1, OKH90387.1, OKH90514.1, OKH90388.1, OKH90236.1, OKH90237.1, OKH90238.1, OKH90239.1 -> Mixed, incl. Glycine betaine transport ATP-binding subunit, and ABC-type glycine betaine transport system, substrate-binding domain
OKH91233.1, OKH91418.1, OKH91419.1, OKH91234.1, OKH90513.1 -> ABC-type glycine betaine transport system, substrate-binding domain, and CBS domain
OKH92549.1, OKH92550.1, OKH92551.1, OKH92552.1, metN -> NlpA lipoprotein, and Carboxylic acid transport
OKH95441.1, OKH95782.1, OKH95821.1, OKH96803.1, OKH96312.1, OKH96804.1, OKH96424.1, OKH96425.1, OKH96426.1, OKH94635.1, OKH94750.1, OKH94293.1, OKH94294.1, OKH94017.1, OKH93405.1, OKH93406.1, OKH93407.1, OKH93447.1, OKH93742.1, OKH93743.1, OKH93448.1, OKH93449.1, OKH93744.1, OKH93745.1, OKH93450.1, OKH92224.1, OKH92225.1, OKH92226.1, OKH91071.1, OKH91072.1, OKH91077.1, OKH91078.1, OKH91079.1, OKH91080.1, OKH91081.1, OKH91379.1, OKH91082.1, OKH91083.1, OKH91084.1, OKH91085.1, OKH91380.1, OKH91086.1, OKH91423.1, OKH91250.1, OKH91424.1, OKH91270.1, OKH91271.1, OKH91272.1 -> Mixed, incl. Bacterial extracellular solute-binding protein, and ABC-type maltose transporter activity
OKH95441.1, OKH95782.1, OKH95821.1, OKH96803.1, OKH96312.1, OKH96804.1, OKH96424.1, OKH96425.1, OKH96426.1, OKH94635.1, OKH94750.1, OKH94293.1, OKH94294.1, OKH94017.1, OKH93405.1, OKH93406.1, OKH93407.1, OKH93742.1, OKH93743.1, OKH93448.1, OKH92224.1, OKH92225.1, OKH92226.1, OKH91071.1, OKH91072.1, OKH91077.1, OKH91078.1, OKH91079.1, OKH91080.1, OKH91081.1, OKH91379.1, OKH91082.1, OKH91083.1, OKH91084.1, OKH91085.1, OKH91380.1, OKH91086.1, OKH91423.1, OKH91250.1, OKH91424.1, OKH91270.1, OKH91271.1, OKH91272.1 -> Mixed, incl. Bacterial extracellular solute-binding protein, and ABC-type maltose transporter activity
OKH95782.1, OKH95821.1, OKH96803.1, OKH96312.1, OKH96804.1, OKH96424.1, OKH96425.1, OKH96426.1, OKH94635.1, OKH94750.1, OKH94293.1, OKH94294.1, OKH94017.1, OKH93405.1, OKH93406.1, OKH93407.1, OKH93742.1, OKH93743.1, OKH93448.1, OKH92224.1, OKH92225.1, OKH92226.1, OKH91423.1, OKH91250.1, OKH91424.1 -> Bacterial extracellular solute-binding protein, and ABC-type maltose transporter activity
OKH95782.1, OKH96803.1, OKH96312.1, OKH96804.1, OKH96424.1, OKH96425.1, OKH96426.1, OKH94750.1, OKH93742.1, OKH93743.1, OKH93448.1, OKH91423.1, OKH91250.1, OKH91424.1 -> Bacterial extracellular solute-binding protein, and ABC-type maltose transporter activity
OKH95782.1, OKH96424.1, OKH96425.1, OKH96426.1, OKH91423.1, OKH91250.1, OKH91424.1 -> Mixed, incl. Sugar transport, and TOBE domain
OKH95821.1, OKH94293.1, OKH94294.1, OKH94017.1, OKH93405.1, OKH93406.1, OKH93407.1 -> Bacterial extracellular solute-binding protein, and ABC-type maltose transporter activity
OKH94374.1, OKH94387.1, OKH94468.1, OKH95228.1, OKH94096.1 -> Mixed, incl. Isochorismatase, and MbtH-like protein
OKH91071.1, OKH91072.1, OKH91077.1, OKH91078.1, OKH91079.1, OKH91080.1, OKH91081.1, OKH91379.1, OKH91082.1, OKH91083.1, OKH91084.1, OKH91085.1, OKH91380.1, OKH91086.1 -> Mostly uncharacterized, incl. HNH endonuclease 5, and Family 4 glycosyl hydrolase
